Hypericibacter-adhaerens (paromita98/RECONSTRUCTION-OF-GENOME-SCALE-METABOLIC-MODEL): pentachlorophenol degradation
Organism: Hypericibacter adhaerens
3 reactions.

- H+ + NADH + Maleylacetate → NAD + 3-Oxoadipate in the cytosol. 3-oxoadipate:NAD+ oxidoreductase (EC 1.3.1.32), no gene assigned. KEGG R02988; MetaNetX MNXR107871.
- H+ + NADPH + Maleylacetate → NADP + 3-Oxoadipate in the cytosol. 3-oxoadipate:NADP+ oxidoreductase (EC 1.3.1.32), no gene assigned. KEGG R02989; MetaNetX MNXR107872.
- H+ + NADH + 5-Methylmaleylacetate → NAD + 2-Methyl-3-oxoadipate in the cytosol. maleylacetate reductase (EC 1.3.1.32), no gene assigned.